Pathway: Porphyrin metabolism - Thermus brockianus
KEGG pathway tbc00860
Organism: Thermus brockianus (Prokaryotes > Bacteria > Deinococcota > Thermus)
Derived from the reference map by orthology, which does not show that the pathway is active here.
Class: Metabolism > Metabolism of cofactors and vitamins

Porphyrins are a group of chemical compounds with the backbone ring structure consisting of four linked pyrrole units. Metal complexes of porphyrins, as well as those of corrinoids with the one-carbon shorter ring structure, play important biological roles. They include iron-containing heme, magnesium-containing chlorophyll, nickel-containing coenzyme F430 and cobalt-containing cobamide (such as vitamin B12 coenzyme) as shown in this map.

Heme biosynthesis, bacteria, glutamyl-tRNA => coproporphyrin III => heme (module M00926, complete in this genome)
(1) L-Glutamyl-tRNA(Glu) => (S)-4-Amino-5-oxopentanoate. L-Glutamyl-tRNA(Glu) + NADPH + H+ <=> (S)-4-Amino-5-oxopentanoate + tRNA(Glu) + NADP+ (R04109, EC 1.2.1.70). Catalysed by glutamyl-tRNA reductase: hemA (A0O31_00792).
(2) (S)-4-Amino-5-oxopentanoate => 5-Aminolevulinate. 5-Aminolevulinate <=> (S)-4-Amino-5-oxopentanoate (R02272, EC 5.4.3.8). Catalysed by glutamate-1-semialdehyde 2,1-aminomutase: A0O31_02209.
(3) 5-Aminolevulinate => Porphobilinogen. 2 5-Aminolevulinate <=> Porphobilinogen + 2 H2O (R00036, EC 4.2.1.24). Catalysed by porphobilinogen synthase: A0O31_01554.
(4) Porphobilinogen => Hydroxymethylbilane. 4 Porphobilinogen + H2O <=> Hydroxymethylbilane + 4 Ammonia (R00084, EC 2.5.1.61). Catalysed by hydroxymethylbilane synthase: hemC (A0O31_01197).
(5) Hydroxymethylbilane => Uroporphyrinogen III. Hydroxymethylbilane <=> Uroporphyrinogen III + H2O (R03165, EC 4.2.1.75). Catalysed by uroporphyrinogen-III synthase: hemD (A0O31_01828), A0O31_00793.
(6) Uroporphyrinogen III => Coproporphyrinogen III. Uroporphyrinogen III <=> Coproporphyrinogen III + 4 CO2 (R03197, EC 4.1.1.37). Catalysed by uroporphyrinogen decarboxylase: hemE (A0O31_00398).
(7) Coproporphyrinogen III => Coproporphyrin III. Coproporphyrinogen III + 3 Oxygen <=> Coproporphyrin III + 3 Hydrogen peroxide (R04178, EC 1.3.3.15). Catalysed by protoporphyrinogen/coproporphyrinogen III oxidase: A0O31_00400.
(8) Coproporphyrin III => Fe-coproporphyrin III. Fe-coproporphyrin III + 2 H+ <=> Coproporphyrin III + Fe2+ (R11329, EC 4.99.1.9). Catalysed by protoporphyrin/coproporphyrin ferrochelatase: hemH (A0O31_00399).
(9) Fe-coproporphyrin III => Heme. Fe-coproporphyrin III + 2 Hydrogen peroxide <=> Heme + 2 CO2 + 4 H2O (R11522, EC 1.3.98.5). Catalysed by hydrogen peroxide-dependent heme synthase: A0O31_01283.

Cobalamin biosynthesis, anaerobic, uroporphyrinogen III => sirohydrochlorin => cobyrinate a,c-diamide (module M00924, partly present)
(1) Uroporphyrinogen III => Precorrin 2. 2 S-Adenosyl-L-methionine + Uroporphyrinogen III <=> 2 S-Adenosyl-L-homocysteine + Precorrin 2 (R03194, EC 2.1.1.107). Catalysed by uroporphyrin-III C-methyltransferase: A0O31_01824, A0O31_02264.
(2) Precorrin 2 => Sirohydrochlorin. Precorrin 2 + NAD+ <=> Sirohydrochlorin + NADH + H+ (R03947, EC 1.3.1.76). Catalysed by precorrin-2 dehydrogenase: A0O31_01827.
(3) Sirohydrochlorin => Cobalt-sirohydrochlorin. Reaction R05807. No gene is listed for this step.
(4) Cobalt-sirohydrochlorin => Cobalt-factor III. Cobalt-sirohydrochlorin + S-Adenosyl-L-methionine <=> Cobalt-factor III + S-Adenosyl-L-homocysteine (R05808, EC 2.1.1.151). Catalysed by precorrin-2/cobalt-factor-2 C20-methyltransferase: A0O31_02258.
(5) Cobalt-factor III => Cobalt-precorrin 4. S-Adenosyl-L-methionine + Cobalt-factor III + Reduced acceptor <=> S-Adenosyl-L-homocysteine + Cobalt-precorrin 4 + Acceptor (R11580, EC 2.1.1.272). Catalysed by precorrin-3B C17-methyltransferase / cobalt-factor III methyltransferase: A0O31_02260.
(6) Cobalt-precorrin 4 => Cobalt-precorrin 5A. Cobalt-precorrin 4 + S-Adenosyl-L-methionine <=> Cobalt-precorrin 5A + S-Adenosyl-L-homocysteine (R05810, EC 2.1.1.271). Catalysed by precorrin-4/cobalt-precorrin-4 C11-methyltransferase: A0O31_02259.
(7) Cobalt-precorrin 5A => Cobalt-precorrin 5B. Cobalt-precorrin 5A + H2O <=> Cobalt-precorrin 5B + Acetaldehyde (R07772, EC 3.7.1.12). Catalysed by cobalt-precorrin 5A hydrolase: A0O31_02261.
(8) Cobalt-precorrin 5B => Cobalt-precorrin 6. Reaction R07773. No gene is listed for this step.
(9) Cobalt-precorrin 6 => Cobalt-dihydro-precorrin 6. Reaction R05812. No gene is listed for this step.
(10) Cobalt-dihydro-precorrin 6 => Cobalt-precorrin 7. Cobalt-dihydro-precorrin 6 + S-Adenosyl-L-methionine <=> Cobalt-precorrin 7 + S-Adenosyl-L-homocysteine + CO2 (R07774, EC 2.1.1.196). Catalysed by precorrin-6B C5,15-methyltransferase / cobalt-precorrin-6B C5,C15-methyltransferase: A0O31_02257.
(11) Cobalt-precorrin 7 => Cobalt-precorrin 8. Cobalt-precorrin 7 + S-Adenosyl-L-methionine <=> Cobalt-precorrin 8 + S-Adenosyl-L-homocysteine (R07775, EC 2.1.1.289). Catalysed by precorrin-6B C5,15-methyltransferase / cobalt-precorrin-6B C5,C15-methyltransferase: A0O31_02257.
(12) Cobalt-precorrin 8 <=> Cobyrinate (R05814, EC 5.4.99.60). Catalysed by precorrin-8X/cobalt-precorrin-8 methylmutase: A0O31_02256.
(13) Cobyrinate => Cob(II)yrinate a,c diamide. Cobyrinate + 2 L-Glutamine + 2 ATP + 2 H2O <=> Cob(II)yrinate a,c diamide + 2 L-Glutamate + 2 ADP + 2 Orthophosphate (R05815, EC 6.3.5.11). Catalysed by cobyrinic acid a,c-diamide synthase: A0O31_02564.

Heme biosynthesis, plants and bacteria, glutamate => heme (module M00121, partly present)
(1) L-Glutamate => L-Glutamyl-tRNA(Glu). tRNA(Glu) + L-Glutamate + ATP <=> L-Glutamyl-tRNA(Glu) + Diphosphate + AMP (R05578, EC 6.1.1.17). Catalysed by glutamyl-tRNA synthetase: gltX (A0O31_01769).
(2) L-Glutamyl-tRNA(Glu) => (S)-4-Amino-5-oxopentanoate. Reaction R04109 (hemA), as in step 1 of module M00926.
(3) (S)-4-Amino-5-oxopentanoate => 5-Aminolevulinate. Reaction R02272 (A0O31_02209), as in step 2 of module M00926.
(4) 5-Aminolevulinate => Porphobilinogen. Reaction R00036 (A0O31_01554), as in step 3 of module M00926.
(5) Porphobilinogen => Hydroxymethylbilane. Reaction R00084 (hemC), as in step 4 of module M00926.
(6) Hydroxymethylbilane => Uroporphyrinogen III. Reaction R03165 (hemD, A0O31_00793), as in step 5 of module M00926.
(7) Uroporphyrinogen III => Coproporphyrinogen III. Reaction R03197 (hemE), as in step 6 of module M00926.
(8) Coproporphyrinogen III => Protoporphyrinogen IX. Reaction R03220 or R06895. No gene is listed for this step.
(9) Protoporphyrinogen IX => Protoporphyrin. Protoporphyrinogen IX + 3 Oxygen <=> Protoporphyrin + 3 Hydrogen peroxide (R03222, EC 1.3.3.4). Catalysed by protoporphyrinogen/coproporphyrinogen III oxidase: A0O31_00400.
(10) Protoporphyrin => Heme. Protoporphyrin + Fe2+ <=> Heme + 2 H+ (R00310, EC 4.98.1.1). Catalysed by protoporphyrin/coproporphyrin ferrochelatase: hemH.

Cobalamin biosynthesis, aerobic, uroporphyrinogen III => precorrin 2 => cobyrinate a,c-diamide (module M00925, partly present)
(1) Uroporphyrinogen III => Precorrin 2. Reaction R03194 (A0O31_01824, A0O31_02264), as in step 1 of module M00924.
(2) Precorrin 2 => Precorrin 3A. S-Adenosyl-L-methionine + Precorrin 2 <=> S-Adenosyl-L-homocysteine + Precorrin 3A + H+ (R03948, EC 2.1.1.130). Catalysed by precorrin-2/cobalt-factor-2 C20-methyltransferase: A0O31_02258.
(3) Precorrin 3A => Precorrin 3B. Reaction R05217. No gene is listed for this step.
(4) Precorrin 3B => Precorrin 4. S-Adenosyl-L-methionine + Precorrin 3B <=> S-Adenosyl-L-homocysteine + Precorrin 4 (R05180, EC 2.1.1.131). Catalysed by precorrin-3B C17-methyltransferase / cobalt-factor III methyltransferase: A0O31_02260.
(5) Precorrin 4 => Precorrin 5. S-Adenosyl-L-methionine + Precorrin 4 <=> S-Adenosyl-L-homocysteine + Precorrin 5 (R05181, EC 2.1.1.133). Catalysed by precorrin-4/cobalt-precorrin-4 C11-methyltransferase: A0O31_02259.
(6) Precorrin 5 => Precorrin 6X. Reaction R05219. No gene is listed for this step.
(7) Precorrin 6X => Precorrin 6Y. Reaction R05150. No gene is listed for this step.
(8) Precorrin 6Y => Precorrin 8X. 2 S-Adenosyl-L-methionine + Precorrin 6Y <=> 2 S-Adenosyl-L-homocysteine + Precorrin 8X + CO2 (R05149, EC 2.1.1.132). Catalysed by precorrin-6B C5,15-methyltransferase / cobalt-precorrin-6B C5,C15-methyltransferase: A0O31_02257.
(9) Precorrin 8X <=> Hydrogenobyrinate (R05177, EC 5.4.99.61). Catalysed by precorrin-8X/cobalt-precorrin-8 methylmutase: A0O31_02256.
(10) Hydrogenobyrinate => Hydrogenobyrinate a,c diamide. Hydrogenobyrinate + 2 L-Glutamine + 2 ATP + 2 H2O <=> Hydrogenobyrinate a,c diamide + 2 Orthophosphate + 2 L-Glutamate + 2 ADP (R05224, EC 6.3.5.9). Catalysed by cobyrinic acid a,c-diamide synthase: A0O31_02564.
(11) Hydrogenobyrinate a,c diamide => Cob(II)yrinate a,c diamide. Reaction R05227. No gene is listed for this step.

Cobalamin biosynthesis, cobyrinate a,c-diamide => cobalamin (module M00122, partly present)
(1) Cob(II)yrinate a,c diamide => Adenosyl cobyrinate a,c diamide. 2 ATP + 2 Cob(II)yrinate a,c diamide + [Reduced NADPH---hemoprotein reductase] <=> 2 Triphosphate + 2 Adenosyl cobyrinate a,c diamide + [Oxidized NADPH---hemoprotein reductase] (R12184, EC 2.5.1.17). Catalysed by cob(I)alamin adenosyltransferase: A0O31_01176; cob(I)alamin adenosyltransferase: A0O31_02565.
(2) Adenosyl cobyrinate a,c diamide => Adenosyl cobyrinate hexaamide. Adenosyl cobyrinate a,c diamide + 4 L-Glutamine + 4 ATP + 4 H2O <=> Adenosyl cobyrinate hexaamide + 4 L-Glutamate + 4 Orthophosphate + 4 ADP (R05225, EC 6.3.5.10). Catalysed by adenosylcobyric acid synthase: A0O31_02267.
(3) Adenosyl cobyrinate hexaamide => Adenosyl cobinamide. ATP + Adenosyl cobyrinate hexaamide + (R)-1-Aminopropan-2-ol <=> ADP + Orthophosphate + Adenosyl cobinamide (R07302, EC 6.3.1.10). Catalysed by adenosylcobinamide-phosphate synthase: A0O31_02265.
(4) Adenosyl cobinamide => Adenosyl cobinamide phosphate. Reaction R05221 or R06558. No gene is listed for this step.
- Alternative to steps 3-4: Adenosyl cobyrinate hexaamide => Adenosyl cobinamide phosphate. Adenosyl cobyrinate hexaamide + D-1-Aminopropan-2-ol O-phosphate + ATP <=> Adenosyl cobinamide phosphate + ADP + Orthophosphate (R06529, EC 6.3.1.10). Catalysed by adenosylcobinamide-phosphate synthase: A0O31_02265.
(5) Adenosyl cobinamide phosphate => Adenosine-GDP-cobinamide. Reaction R05222. No gene is listed for this step.
(6) New starting compound: Dimethylbenzimidazole => N1-(5-Phospho-alpha-D-ribosyl)-5,6-dimethylbenzimidazole. Nicotinate D-ribonucleotide + Dimethylbenzimidazole <=> Nicotinate + N1-(5-Phospho-alpha-D-ribosyl)-5,6-dimethylbenzimidazole + H+ (R04148, EC 2.4.2.21). Catalysed by nicotinate-nucleotide--dimethylbenzimidazole phosphoribosyltransferase: A0O31_02568.
(7) N1-(5-Phospho-alpha-D-ribosyl)-5,6-dimethylbenzimidazole => alpha-Ribazole. Reaction R04594. No gene is listed for this step.
(8) Adenosine-GDP-cobinamide + alpha-Ribazole => Cobamide coenzyme. Cobamide coenzyme + GMP <=> Adenosine-GDP-cobinamide + alpha-Ribazole (R05223, EC 2.7.8.26). Catalysed by adenosylcobinamide-GDP ribazoletransferase: A0O31_02567.

Further reactions
- Fe-coproporphyrin III => Heme. Fe-coproporphyrin III + 2 S-Adenosyl-L-methionine <=> Heme + 2 CO2 + 2 5'-Deoxyadenosine + 2 L-Methionine (R12002, EC 1.3.98.6). Catalysed by AdoMet-dependent heme synthase: A0O31_00426, mftC (A0O31_01140).
- Cob(I)yrinate a,c diamide => Adenosyl cobyrinate a,c diamide. Cob(I)yrinate a,c diamide + ATP <=> Adenosyl cobyrinate a,c diamide + Triphosphate (R05220, EC 2.5.1.17). Catalysed by cob(I)alamin adenosyltransferase: A0O31_01176; cob(I)alamin adenosyltransferase: A0O31_02565.
- Uroporphyrinogen I => Coproporphyrinogen I. Uroporphyrinogen I <=> Coproporphyrinogen I + 4 CO2 (R04972, EC 4.1.1.37). Catalysed by uroporphyrinogen decarboxylase: hemE.
- Protoporphyrin => Magnesium protoporphyrin. ATP + Protoporphyrin + Magnesium cation + H2O <=> ADP + Orthophosphate + Magnesium protoporphyrin + 2 H+ (R03877, EC 6.6.1.1). Catalysed by magnesium chelatase subunit I: A0O31_00154.
- Fe2+ => Fe3+. Oxygen + 4 Fe2+ + 4 H+ <=> 4 Fe3+ + 2 H2O (R00078, EC 1.16.3.1). Catalysed by bacterioferritin: A0O31_00040.
- Heme => Heme O. Heme + H2O + trans,trans-Farnesyl diphosphate <=> Heme O + Diphosphate (R07411, EC 2.5.1.141). Catalysed by heme o synthase: A0O31_01109.
- Cob(I)alamin => Cobamide coenzyme. ATP + Cob(I)alamin <=> Triphosphate + Cobamide coenzyme (R01492, EC 2.5.1.17). Catalysed by cob(I)alamin adenosyltransferase: A0O31_01176; cob(I)alamin adenosyltransferase: A0O31_02565.
- Cobinamide => Adenosyl cobinamide. ATP + Cobinamide <=> Triphosphate + Adenosyl cobinamide (R07268, EC 2.5.1.17). Catalysed by cob(I)alamin adenosyltransferase: A0O31_01176; cob(I)alamin adenosyltransferase: A0O31_02565.

Modules complete in this genome
- Heme biosynthesis, bacteria, glutamyl-tRNA => coproporphyrin III => heme (M00926)
